Pathway: D-Amino acid metabolism - Armigeres subalbatus
KEGG pathway asua00470
Organism: Armigeres subalbatus (Eukaryotes > Animals > Insects > Diptera)
Derived from the reference map by orthology, which does not show that the pathway is active here.
Class: Metabolism > Metabolism of other amino acids

## Reactions
* cis-4-Hydroxy-D-proline => 1-Pyrroline-4-hydroxy-2-carboxylate. cis-4-Hydroxy-D-proline + Oxygen <=> 1-Pyrroline-4-hydroxy-2-carboxylate + Hydrogen peroxide (R04221, EC 1.4.3.3). Catalysed by D-amino-acid oxidase: 134224817, 134224818.
* D-Ornithine => 5-Amino-2-oxopentanoic acid. D-Ornithine + H2O + Oxygen <=> 5-Amino-2-oxopentanoic acid + Ammonia + Hydrogen peroxide (R02457, EC 1.4.3.3). Catalysed by D-amino-acid oxidase: 134224817, 134224818.
* D-Arginine => 5-Guanidino-2-oxopentanoate. D-Arginine + H2O + Oxygen <=> 5-Guanidino-2-oxopentanoate + Ammonia + Hydrogen peroxide (R02923, EC 1.4.3.3). Catalysed by D-amino-acid oxidase: 134224817, 134224818.
* D-Aspartate => Oxaloacetate. D-Aspartate + H2O + Oxygen <=> Oxaloacetate + Ammonia + Hydrogen peroxide (R00359, EC 1.4.3.1). Catalysed by D-aspartate oxidase: Daao1 (134210286).
* D-Glutamine => D-Glutamate. D-Glutamine + H2O <=> D-Glutamate + Ammonia (R01579, EC 3.5.1.2). Catalysed by glutaminase: GLS (134215348).
* D-Proline => 1-Pyrroline-2-carboxylate. D-Proline + Oxygen <=> 1-Pyrroline-2-carboxylate + Hydrogen peroxide (R02894, EC 1.4.3.3). Catalysed by D-amino-acid oxidase: 134224817, 134224818.
